A KEGG organism pathway
Organism: Saccharobesus litoralis (Prokaryotes > Bacteria > other Gammaproteobacteria > Saccharobesus)
The steps and any description are KEGG's general ones. This genome's genes are matched to them by orthology.

Reaction sequence 1:
(1) Phosphatidylethanolamine => Phosphatidyl-N-methylethanolamine. S-Adenosyl-L-methionine + Phosphatidylethanolamine <=> S-Adenosyl-L-homocysteine + Phosphatidyl-N-methylethanolamine (R02056, EC 2.1.1.17). Catalysed by phosphatidylethanolamine/phosphatidyl-N-methylethanolamine N-methyltransferase: C2869_02110.
(2) Phosphatidyl-N-methylethanolamine => Phosphatidyl-N-dimethylethanolamine. S-Adenosyl-L-methionine + Phosphatidyl-N-methylethanolamine <=> S-Adenosyl-L-homocysteine + Phosphatidyl-N-dimethylethanolamine (R03424, EC 2.1.1.71). Catalysed by phosphatidylethanolamine/phosphatidyl-N-methylethanolamine N-methyltransferase: C2869_02110.
(3) Phosphatidyl-N-dimethylethanolamine => Phosphatidylcholine. S-Adenosyl-L-methionine + Phosphatidyl-N-dimethylethanolamine <=> S-Adenosyl-L-homocysteine + Phosphatidylcholine (R01320, EC 2.1.1.71). Catalysed by phosphatidylethanolamine/phosphatidyl-N-methylethanolamine N-methyltransferase: C2869_02110.

Reaction sequence 2:
(1) Phosphatidate => CDP-diacylglycerol. CTP + Phosphatidate <=> Diphosphate + CDP-diacylglycerol (R01799, EC 2.7.7.41). Catalysed by phosphatidate cytidylyltransferase: C2869_17745.
(2) CDP-diacylglycerol => Phosphatidylserine. CDP-diacylglycerol + L-Serine <=> CMP + Phosphatidylserine (R01800, EC 2.7.8.8). Catalysed by CDP-diacylglycerol---serine O-phosphatidyltransferase: pssA (C2869_13035).
(3) Phosphatidylserine => Phosphatidylethanolamine. Phosphatidylserine <=> Phosphatidylethanolamine + CO2 (R02055, EC 4.1.1.65). Catalysed by phosphatidylserine decarboxylase: psd (C2869_20375).

Further reactions:
- 1,2-Diacyl-sn-glycerol => Phosphatidate. ATP + 1,2-Diacyl-sn-glycerol <=> ADP + Phosphatidate (R02240, EC 2.7.1.107). Catalysed by diacylglycerol kinase (ATP): C2869_08960.
- Phosphatidylcholine => 1-Acyl-sn-glycero-3-phosphocholine. Phosphatidylcholine + H2O <=> 1-Acyl-sn-glycero-3-phosphocholine + Fatty acid (R01315, EC 3.1.1.4). Catalysed by phospholipase A1/A2: C2869_11730, C2869_16460, C2869_20065.
- Phosphatidylcholine => 2-Acyl-sn-glycero-3-phosphocholine. Phosphatidylcholine + H2O <=> 2-Acyl-sn-glycero-3-phosphocholine + Fatty acid (R01316, EC 3.1.1.32). Catalysed by phospholipase A1/A2: C2869_11730, C2869_16460, C2869_20065.
- sn-Glycero-3-phosphocholine => sn-Glycerol 3-phosphate + Choline. sn-Glycero-3-phosphocholine + H2O <=> Choline + sn-Glycerol 3-phosphate (R01030, EC 3.1.4.46). Catalysed by glycerophosphoryl diester phosphodiesterase: C2869_20365.
- sn-Glycerol 3-phosphate <=> Glycerone phosphate. sn-Glycerol 3-phosphate + NAD+ <=> Glycerone phosphate + NADH + H+ (R00842, EC 1.1.1.94). Catalysed by glycerol-3-phosphate dehydrogenase (NAD(P)+): C2869_08755.
- 1-Acyl-sn-glycerol 3-phosphate => Phosphatidate. Phosphatidate + CoA <=> 1-Acyl-sn-glycerol 3-phosphate + Acyl-CoA (R02241, EC 2.3.1.51). Catalysed by 1-acyl-sn-glycerol-3-phosphate acyltransferase: C2869_02725, C2869_01915.
- sn-Glycerol 3-phosphate <=> Glycerone phosphate. sn-Glycerol 3-phosphate + NADP+ <=> Glycerone phosphate + NADPH + H+ (R00844, EC 1.1.1.94). Catalysed by glycerol-3-phosphate dehydrogenase (NAD(P)+): C2869_08755.
- sn-Glycerol 3-phosphate <=> Glycerone phosphate. sn-Glycerol 3-phosphate + FAD <=> Glycerone phosphate + FADH2 (R00848, EC 1.1.5.3). Catalysed by glycerol-3-phosphate dehydrogenase: C2869_05535.
- sn-Glycerol 3-phosphate => 1-Acyl-sn-glycerol 3-phosphate. sn-Glycerol 3-phosphate + Acyl-CoA <=> 1-Acyl-sn-glycerol 3-phosphate + CoA (R00851, EC 2.3.1.15). Catalysed by glycerol-3-phosphate O-acyltransferase: C2869_20655.
- sn-Glycerol 3-phosphate => 1-Acyl-sn-glycerol 3-phosphate. Acyl phosphate + sn-Glycerol 3-phosphate <=> 1-Acyl-sn-glycerol 3-phosphate + Orthophosphate (R12241, EC 2.3.1.275). Catalysed by acyl phosphate:glycerol-3-phosphate acyltransferase: plsY (C2869_10730).
- Phosphatidylserine => 2-Acyl-sn-glycero-3-phosphoserine. Phosphatidylserine + H2O <=> 2-Acyl-sn-glycero-3-phosphoserine + Fatty acid (R04034, EC 3.1.1.32). Catalysed by phospholipase A1/A2: C2869_11730, C2869_16460, C2869_20065.
- Phosphatidylethanolamine => 1-Acyl-sn-glycero-3-phosphoethanolamine. Phosphatidylethanolamine + H2O <=> 1-Acyl-sn-glycero-3-phosphoethanolamine + Fatty acid (R02053, EC 3.1.1.4). Catalysed by phospholipase A1/A2: C2869_11730, C2869_16460, C2869_20065.
- sn-Glycero-3-phosphoethanolamine => Ethanolamine + sn-Glycerol 3-phosphate. sn-Glycero-3-phosphoethanolamine + H2O <=> Ethanolamine + sn-Glycerol 3-phosphate (R01470, EC 3.1.4.46). Catalysed by glycerophosphoryl diester phosphodiesterase: C2869_20365.
- Phosphatidylethanolamine => 2-Acyl-sn-glycero-3-phosphoethanolamine. Phosphatidylethanolamine + H2O <=> 2-Acyl-sn-glycero-3-phosphoethanolamine + Fatty acid (R02054, EC 3.1.1.32). Catalysed by phospholipase A1/A2: C2869_11730, C2869_16460, C2869_20065.
- 2-Acyl-sn-glycero-3-phosphoethanolamine => Phosphatidylethanolamine. Acyl-[acyl-carrier protein] + 2-Acyl-sn-glycero-3-phosphoethanolamine <=> Acyl-carrier protein + Phosphatidylethanolamine (R04864, EC 2.3.1.40). Catalysed by acyl-[acyl-carrier-protein]-phospholipid O-acyltransferase / long-chain-fatty-acid--[acyl-carrier-protein] ligase: C2869_21345.
- CDP-diacylglycerol => Phosphatidylglycerophosphate. CDP-diacylglycerol + sn-Glycerol 3-phosphate <=> CMP + Phosphatidylglycerophosphate (R01801, EC 2.7.8.5). Catalysed by CDP-diacylglycerol---glycerol-3-phosphate 3-phosphatidyltransferase: pgsA (C2869_17575).
- Phosphatidylglycerophosphate => Phosphatidylglycerol. Phosphatidylglycerophosphate + H2O <=> Phosphatidylglycerol + Orthophosphate (R02029, EC 3.1.3.27). Catalysed by phosphatidylglycerophosphatase A: C2869_14615.

Other genes on the map:
- C2869_08860: hypothetical protein [K01048; EC 3.1.1.5]

This pathway is Glycerophospholipid metabolism - Saccharobesus litoralis.
KEGG pathway cate00564
Class: Metabolism > Lipid metabolism

Modules complete in this genome:
- Phosphatidylcholine (PC) biosynthesis, PE => PC (M00091)
- Phosphatidylethanolamine (PE) biosynthesis, PA => PS => PE (M00093)
